# Amino acid metabolism > degradation > cysteine > sulfur dioxygenase

Organism: Zostera marina
Source: MapMan bin assignment (PLAZA 5.0)

Genes assigned to this bin (1):
- Zosma06g30800

Identifier: 4.2.6.2
Parent bin: Amino acid metabolism > degradation > cysteine
